Chorismate biosynthesis in Idiomarina aquatica

Class: Metabolic intermediate biosynthesis. Proteins placed by automatic annotation (unreviewed entries).

Sub-pathway: chorismate from D-erythrose 4-phosphate and phosphoenolpyruvate
Step 2 of 7: 3-dehydroquinate synthase (EC 4.2.3.4). Genes: aroB (DEU29_11121, A0A4R6P3E8)
  7-phospho-2-dehydro-3-deoxy-D-arabino-heptonate = 3-dehydroquinate + phosphate [RHEA:21968]
Step 3 of 7: 3-dehydroquinate dehydratase (EC 4.2.1.10). Genes: aroQ (DEU29_12513, A0A4R6NX93)
  3-dehydroquinate = 3-dehydroshikimate + H2O [RHEA:21096]
Step 4 of 7: shikimate dehydrogenase (NADP(+)) (EC 1.1.1.25). Genes: aroE (DEU29_1283, A0A4R6NXC8)
  shikimate + NADP(+) = 3-dehydroshikimate + NADPH + H(+) [RHEA:17737]
Step 5 of 7: shikimate kinase (EC 2.7.1.71). Genes: aroK (DEU29_11122, A0A4V3CN01)
  shikimate + ATP = 3-phosphoshikimate + ADP + H(+) [RHEA:13121]
Step 6 of 7: 3-phosphoshikimate 1-carboxyvinyltransferase (EC 2.5.1.19). Genes: aroA (DEU29_101345, A0A4R6PS65)
  3-phosphoshikimate + phosphoenolpyruvate = 5-O-(1-carboxyvinyl)-3-phosphoshikimate + phosphate [RHEA:21256]
Step 7 of 7: chorismate synthase (EC 4.2.3.5). Genes: aroC (DEU29_104198, A0A4R6PMK2)
  5-O-(1-carboxyvinyl)-3-phosphoshikimate = chorismate + phosphate [RHEA:21020]
